Pentose phosphate pathway in Pseudoleptotrichia goodfellowii F0264

Class: Carbohydrate degradation. Proteins placed by automatic annotation (unreviewed entries).

Sub-pathway: D-ribulose 5-phosphate from D-glucose 6-phosphate (oxidative stage)
Step 3 of 3: phosphogluconate dehydrogenase (NADP(+)-dependent, decarboxylating) (EC 1.1.1.44). Genes: gnd (HMPREF0554_0051, D0GPL7)
  6-phospho-D-gluconate + NADP(+) = D-ribulose 5-phosphate + CO2 + NADPH [RHEA:10116]
